Pathway: Sulfur metabolism - Aciduliprofundum boonei
KEGG pathway abi00920
Organism: Aciduliprofundum boonei (Prokaryotes > Archaea > Thermoplasmatota > Aciduliprofundum)
Projected from a reference pathway through KEGG orthologs, so not all of it need apply to this organism.
Class: Metabolism > Energy metabolism

## Assimilatory sulfate reduction, sulfate => H2S (module M00176, partly present)
1. Sulfate <=> Adenylyl sulfate. ATP + Sulfate <=> Diphosphate + Adenylyl sulfate (R00529, EC 2.7.7.4). Catalysed by sulfate adenylyltransferase: Aboo_0231.
2. Adenylyl sulfate => 3'-Phosphoadenylyl sulfate. ATP + Adenylyl sulfate <=> ADP + 3'-Phosphoadenylyl sulfate (R00509, EC 2.7.1.25). Catalysed by adenylylsulfate kinase: Aboo_0234.
3. 3'-Phosphoadenylyl sulfate => Sulfite. Thioredoxin + 3'-Phosphoadenylyl sulfate <=> Thioredoxin disulfide + Sulfite + Adenosine 3',5'-bisphosphate (R02021, EC 1.8.4.8). Catalysed by phosphoadenosine phosphosulfate reductase: Aboo_0943, Aboo_1195.
4. Sulfite <=> Hydrogen sulfide. Reaction R00858 or R00859. No gene is listed for this step.

## Further reactions
  O-Acetyl-L-serine + Hydrogen sulfide => L-Cysteine. O-Acetyl-L-serine + Hydrogen sulfide <=> L-Cysteine + Acetate (R00897, EC 2.5.1.47). Catalysed by cysteine synthase: Aboo_1260.
